AMP biosynthesis via de novo pathway in Gleimia coleocanis DSM 15436

Class: Purine metabolism. Proteins placed by automatic annotation (unreviewed entries).

Sub-pathway: AMP from IMP
Step 1 of 2: adenylosuccinate synthase (EC 6.3.4.4). Genes: purA (HMPREF0044_1486, C0W233)
  IMP + L-aspartate + GTP = N(6)-(1,2-dicarboxyethyl)-AMP + GDP + phosphate + 2 H(+) [RHEA:15753]
